Sphingolipid metabolism in Alistipes [Bacteroidales] bacterium 55 9 (metagenomic species pangenome msp_0636)
Subsystem of Gut microbiome atlas model msp_0636, a genome-scale metabolic model of Alistipes [Bacteroidales] bacterium 55 9 (metagenomic species pangenome msp_0636). It holds 6 reactions.
The model file names no subsystems; reactions are grouped by the subsystem or pathway that their identifiers have in BiGG, VMH, KEGG or MetaCyc, so a group may be only a fragment of its pathway.

1. beta-D-Galactosyl-1,4-beta-D-glucosylceramide galactohydrolase, EC 3.2.1.23
   H2O + LacCer -> beta D-Galactose + Glucocerebroside  (cytosol)

2. D-Glucosyl-N-acylsphingosine glucohydrolase, EC 3.2.1.45
   H2O + Glucocerebroside -> D-Glucose + Ceramide  (cytosol)

3. Acylneuraminyl hydrolase, EC 3.2.1.18
   H2O + GM4 -> Neu5Ac + Cerebroside  (cytosol)

4. Sulfatide sulfohydrolase, EC 3.1.6.1, 3.1.6.8
   H2O + Sulfatide -> Sulfate + H+ + Cerebroside  (cytosol)

5. beta-D-Galactosyl-1,4-beta-D-glucosylceramide galactohydrolase, EC 3.2.1.23
   H2O + LacCer -> Galactose + Glucocerebroside  (cytosol)

6. Digalactosylceramide galactohydrolase, EC 3.2.1.22
   H2O + Digalactosylceramide -> Galactose + Cerebroside  (cytosol)